thiosulfate disproportionation IV (rhodanese)

Organism: Arabidopsis halleri
Source: AhalleriCyc enzyme list, placed on PMN pathways by enzyme name (computationally predicted pathway/genome database)

Identifier: PWY-5350
Pathway class: Thiosulfate Disproportionation
Evidence in the reference record: experimental

Summary (from the reference record of this pathway):
Cyanide may be produced in plants during a number of biochemical processes including cyanogenic glucoside degradation and ethylene biosynthesis I (plants) (rev in ). Cyanide is quite toxic and plants need mechanisms to protect themselves from this compound. β-cyanoalanine synthases appear to play a primary role in cyanide detoxification in plants (shown in the cyanide degradation pathway), however, other mechansims, such as the thiosulfanate disproportionation depicted in this pathway, may also be part of the cyanide detoxification process. Although the majority of cyanide may be actively metabolised by plants, cyanide may also contribute to the regulation of several plant processes such as ethylene biosynthesis, nitrate assimiliation, and seed germination. Arabidopsis plants have been shown to have thiosulfate sulfurtransferase activity that increases during the 5th and 6th week of the plant growth period [PMID 17408957]. Several sulfurtransferase enzymes have been shown to accept thiosulfate as a substrate in vitro, including ST1 (3-mercaptopyruvate sulfurtransferase), ST2 (3-mercaptopyruvate sulfurtransferase), and ST16 (sulfurtransferase), however, based on their low activity with this substrate, these are not good candidates for participating in this pathway in vivo [PMID 12482606, 10951223]. However, STR18 shows a high degree of activity in vitro [PMID 12482606] and its expression levels are only detectable in 5 and 6 week-old plants, closely matching the rise in thiosulfate sulfurtransferase activity observed in mature plants [PMID 17408957].

Reactions in order:
1. thiosulfate + hydrogen cyanide => 2 H+ + sulfite + thiocyanate (EC 2.8.1.1; THIOSULFATE-SULFURTRANSFERASE-RXN; location: periplasm (sensu Gram-negative Bacteria), cytosol)
   enzyme: thiosulfate sulfurtransferase, encoded by Ah7G02740, Ah8G35570, Ah8G35720, Ah1G19030, Ah2G31850

Genes (5): Ah7G02740, Ah8G35570, Ah8G35720, Ah1G19030, Ah2G31850
